RNA polymerase - Lapidilactobacillus dextrinicus
KEGG pathway ldx03020
Organism: Lapidilactobacillus dextrinicus (Prokaryotes > Bacteria > Bacilli > Lapidilactobacillus)
Projected from a reference pathway through KEGG orthologs, so not all of it need apply to this organism.
Only part of this genome's gene assignments is listed here.
Class: Genetic Information Processing > Transcription

Genes
  LH506_03090: DNA-directed RNA polymerase subunit alpha [K03040; EC 2.7.7.6]
  rpoB (LH506_02925): DNA-directed RNA polymerase subunit beta [K03043; EC 2.7.7.6]
  rpoC (LH506_02930): DNA-directed RNA polymerase subunit beta' [K03046; EC 2.7.7.6]
  LH506_06240: DNA-directed RNA polymerase subunit omega [K03060; EC 2.7.7.6]
